Organism: Acidilobus saccharovorans 345-15. Proteins placed by automatic annotation (unreviewed entries).

Member: GTP 3',8-cyclase (EC 4.1.99.22). Genes: moaA (ASAC_1019, D9Q286)
  GTP + AH2 + S-adenosyl-L-methionine = (8S)-3',8-cyclo-7,8-dihydroguanosine 5'-triphosphate + 5'-deoxyadenosine + L-methionine + A + H(+) [RHEA:49576]
Other members. Genes: ASAC_1200 (D9Q2R7), ASAC_1216 (D9Q2T3), ASAC_1326 (D9Q343)

Pathway: molybdopterin biosynthesis (cofactor biosynthesis) in Acidilobus saccharovorans 345-15.
